Organism: Salicibibacter kimchii. Proteins placed by automatic annotation (unreviewed entries).

Other members. Genes: DT065_08095 (A0A345BYF9)

Pathway: acetoin degradation (ketone degradation) in Salicibibacter kimchii.
